Organism: Solimicrobium silvestre. Proteins placed by automatic annotation (unreviewed entries).

Other members. Genes: S2091_2525 (A0A2S9GYJ2)

Pathway: Fe-Mo cofactor biosynthesis (cofactor biosynthesis) in Solimicrobium silvestre.
